MapMan bin: Protein homeostasis > ubiquitin-proteasome system > ubiquitin-fold protein conjugation > ubiquitin conjugation (ubiquitylation) > ubiquitin-ligase E3 activities > HECT-type E3 ligase activities
Species: Oryza sativa ssp. indica
Database: MapMan bin assignment (PLAZA 5.0)
Identifier: 19.2.2.1.4.1
Parent bin: Protein homeostasis > ubiquitin-proteasome system > ubiquitin-fold protein conjugation > ubiquitin conjugation (ubiquitylation) > ubiquitin-ligase E3 activities
Child terms with annotated genes: Protein homeostasis > ubiquitin-proteasome system > ubiquitin-fold protein conjugation > ubiquitin conjugation (ubiquitylation) > ubiquitin-ligase E3 activities > HECT-type E3 ligase activities > monomeric E3 ubiquitin ligase (HECT) (6)

Protein homeostasis > ubiquitin-proteasome system > ubiquitin-fold protein conjugation > ubiquitin conjugation (ubiquitylation) > ubiquitin-ligase E3 activities > HECT-type E3 ligase activities > monomeric E3 ubiquitin ligase (HECT) (6):
- OsR498G0202802400.01
- OsR498G0306812400.01
- OsR498G0509629300.01
- OsR498G0511000600.01
- OsR498G0917712000.01
- OsR498G1221433700.01
